Cell cycle organisation > organellar DNA replication > genome stability maintenance > DNA translocase (RecG)
Solanum tuberosum, MapMan bin assignment (PLAZA 5.0)

Identifier: 13.5.8.2
Parent bin: Cell cycle organisation > organellar DNA replication > genome stability maintenance

Genes assigned to this bin (1):
- PGSC0003DMG402030493
